Hexose metabolism in Marinomonas hwangdonensis

Class: Carbohydrate metabolism. Proteins placed by automatic annotation (unreviewed entries).

Member: aldose 1-epimerase (EC 5.1.3.3). Genes: EBI00_10430 (A0A3M8Q3E4)
  alpha-D-glucose = beta-D-glucose [RHEA:10264]
